Chromatin organisation > histone modifications > histone lysine methylation/demethylation > class I/Ez histone methyltransferase component
Chondrus crispus, MapMan bin assignment (Mercator4 X4, Ensembl Plants 39)

Identifier: 12.3.3.3
Parent bin: Chromatin organisation > histone modifications > histone lysine methylation/demethylation

Genes assigned to this bin (1):
- CHC_T00007737001 (hypothetical protein)
